L-leucine biosynthesis in Thauera aminoaromatica

Class: Amino-acid biosynthesis. Proteins placed by automatic annotation (unreviewed entries).

Sub-pathway: L-leucine from 3-methyl-2-oxobutanoate
Step 1 of 4: 2-isopropylmalate synthase (EC 2.3.3.13). Genes: leuA (Tmz1t_2777, C4KAF1), leuA (Tmz1t_0192, C4ZL29)
  3-methyl-2-oxobutanoate + acetyl-CoA + H2O = (2S)-2-isopropylmalate + CoA + H(+) [RHEA:21524]
Step 2 of 4: 3-isopropylmalate dehydratase (EC 4.2.1.33). Genes: leuD (Tmz1t_3069, C4KB91), leuC (Tmz1t_3071, C4KB93)
  (2R,3S)-3-isopropylmalate = (2S)-2-isopropylmalate [RHEA:32287]
Step 3 of 4: 3-isopropylmalate dehydrogenase (EC 1.1.1.85). Genes: leuB (Tmz1t_3068, C4KB90)
  (2R,3S)-3-isopropylmalate + NAD(+) = 4-methyl-2-oxopentanoate + CO2 + NADH [RHEA:32271]
Step 4 of 4: branched-chain-amino-acid transaminase (EC 2.6.1.42). Genes: ilvE (Tmz1t_1209, C4ZKC0)
  L-isoleucine + 2-oxoglutarate = (S)-3-methyl-2-oxopentanoate + L-glutamate [RHEA:24801]
  L-leucine + 2-oxoglutarate = 4-methyl-2-oxopentanoate + L-glutamate [RHEA:18321]
  L-valine + 2-oxoglutarate = 3-methyl-2-oxobutanoate + L-glutamate [RHEA:24813]
